Peroxisomal fatty acid beta-oxidation in Fusarium pseudograminearum CS3096

Class: Lipid metabolism. Proteins placed by automatic annotation (unreviewed entries).

Member: acyl-CoA oxidase (EC 1.3.3.6). Genes: FPSE_03840 (K3VQA8)
  a 2,3-saturated acyl-CoA + O2 = a (2E)-enoyl-CoA + H2O2 [RHEA:38959]
